CTP biosynthesis via de novo pathway in Fluviispira multicolorata

Class: Pyrimidine metabolism. Proteins placed by automatic annotation (unreviewed entries).

Sub-pathway: CTP from UDP
Step 2 of 2: CTP synthase (glutamine hydrolyzing) (EC 6.3.4.2). Genes: pyrG (GCL57_01300, A0A833JFK7)
  UTP + L-glutamine + ATP + H2O = CTP + L-glutamate + ADP + phosphate + 2 H(+) [RHEA:26426]
  L-glutamine + H2O = L-glutamate + NH4(+) [RHEA:15889]
  UTP + NH4(+) + ATP = CTP + ADP + phosphate + 2 H(+) [RHEA:16597]
